Peptidoglycan biosynthesis in Legionella quinlivanii

Class: Cell wall biogenesis. Proteins placed by automatic annotation (unreviewed entries).

Member: D-alanine--D-alanine ligase (EC 6.3.2.4). Genes: ddl (Lqui_0156, A0A0W0Y7M6)
  2 D-alanine + ATP = D-alanyl-D-alanine + ADP + phosphate + H(+) [RHEA:11224]
Member: UDP-N-acetylmuramate dehydrogenase (EC 1.3.1.98). Genes: murB (Lqui_0157, A0A0W0Y7J2)
  UDP-N-acetyl-alpha-D-muramate + NADP(+) = UDP-N-acetyl-3-O-(1-carboxyvinyl)-alpha-D-glucosamine + NADPH + H(+) [RHEA:12248]
Member: glutamate racemase (EC 5.1.1.3). Genes: murI (Lqui_1523, A0A0W0Y0N7)
  L-glutamate = D-glutamate [RHEA:12813]
Member: UDP-N-acetylmuramoyl-L-alanine--D-glutamate ligase (EC 6.3.2.9). Genes: murD (Lqui_0160, A0A0W0Y7F6)
  UDP-N-acetyl-alpha-D-muramoyl-L-alanine + D-glutamate + ATP = UDP-N-acetyl-alpha-D-muramoyl-L-alanyl-D-glutamate + ADP + phosphate + H(+) [RHEA:16429]
Member: UDP-N-acetylglucosamine 1-carboxyvinyltransferase (EC 2.5.1.7). Genes: murA (Lqui_2781, A0A0W0XLB1)
  phosphoenolpyruvate + UDP-N-acetyl-alpha-D-glucosamine = UDP-N-acetyl-3-O-(1-carboxyvinyl)-alpha-D-glucosamine + phosphate [RHEA:18681]
Member: UDP-N-acetylmuramate--L-alanine ligase (EC 6.3.2.8). Genes: murC (Lqui_0158, A0A0W0Y760)
  UDP-N-acetyl-alpha-D-muramate + L-alanine + ATP = UDP-N-acetyl-alpha-D-muramoyl-L-alanine + ADP + phosphate + H(+) [RHEA:23372]
Member: UDP-N-acetylmuramoyl-L-alanyl-D-glutamate--2,6-diaminopimelate ligase (EC 6.3.2.13). Genes: murE (Lqui_1953, A0A0W0XWC4)
  UDP-N-acetyl-alpha-D-muramoyl-L-alanyl-D-glutamate + meso-2,6-diaminopimelate + ATP = UDP-N-acetyl-alpha-D-muramoyl-L-alanyl-gamma-D-glutamyl-meso-2,6-diaminopimelate + ADP + phosphate + H(+) [RHEA:23676]
Member: peptidoglycan glycosyltransferase (EC 2.4.99.28). Genes: ponA (Lqui_1210, A0A0W0Y207), rodA (Lqui_0360, A0A0W0Y3F5), Lqui_1143 (A0A0W0Y5N8), ftsW (Lqui_0159, A0A0W0Y6M0)
  [GlcNAc-(1->4)-Mur2Ac(oyl-L-Ala-gamma-D-Glu-L-Lys-D-Ala-D-Ala)](n)-di-trans,octa-cis-undecaprenyl diphosphate + beta-D-GlcNAc-(1->4)-Mur2Ac(oyl-L-Ala-gamma-D-Glu-L-Lys-D-Ala-D-Ala)-di-trans,octa-cis-undecaprenyl diphosphate = [GlcNAc-(1->4)-Mur2Ac(oyl-L-Ala-gamma-D-Glu-L-Lys-D-Ala-D-Ala)](n+1)-di-trans,octa-cis-undecaprenyl diphosphate + di-trans,octa-cis-undecaprenyl diphosphate + H(+) [RHEA:23708]
Member: UDP-N-acetylmuramoyl-tripeptide--D-alanyl-D-alanine ligase (EC 6.3.2.10). Genes: murF (Lqui_1200, A0A0W0Y6T3)
  D-alanyl-D-alanine + UDP-N-acetyl-alpha-D-muramoyl-L-alanyl-gamma-D-glutamyl-meso-2,6-diaminopimelate + ATP = UDP-N-acetyl-alpha-D-muramoyl-L-alanyl-gamma-D-glutamyl-meso-2,6-diaminopimeloyl-D-alanyl-D-alanine + ADP + phosphate + H(+) [RHEA:28374]
Member: phospho-N-acetylmuramoyl-pentapeptide-transferase (EC 2.7.8.13). Genes: mraY (Lqui_0161, A0A0W0Y7W6)
  UDP-N-acetyl-alpha-D-muramoyl-L-alanyl-gamma-D-glutamyl-meso-2,6-diaminopimeloyl-D-alanyl-D-alanine + di-trans,octa-cis-undecaprenyl phosphate = di-trans,octa-cis-undecaprenyl diphospho-N-acetyl-alpha-D-muramoyl-L-alanyl-D-glutamyl-meso-2,6-diaminopimeloyl-D-alanyl-D-alanine + UMP [RHEA:28386]
Member: undecaprenyldiphospho-muramoylpentapeptide beta-N-acetylglucosaminyltransferase (EC 2.4.1.227). Genes: murG (Lqui_1240, A0A0W0Y1Z9)
  di-trans,octa-cis-undecaprenyl diphospho-N-acetyl-alpha-D-muramoyl-L-alanyl-D-glutamyl-meso-2,6-diaminopimeloyl-D-alanyl-D-alanine + UDP-N-acetyl-alpha-D-glucosamine = di-trans,octa-cis-undecaprenyl diphospho-[N-acetyl-alpha-D-glucosaminyl-(1->4)]-N-acetyl-alpha-D-muramoyl-L-alanyl-D-glutamyl-meso-2,6-diaminopimeloyl-D-alanyl-D-alanine + UDP + H(+) [RHEA:31227]
Other members. Genes: enhA_5 (Lqui_2620, A0A0W0XP74), Lqui_2480 (A0A0W0XPI5), Lqui_2005 (A0A0W0XUT8), ftsI (Lqui_1954, A0A0W0XXI1), murJ (Lqui_1592, A0A0W0XZW1), mrdA (Lqui_0359, A0A0W0Y3G0), dacA (Lqui_0436, A0A0W0Y3P1), enhA_2 (Lqui_0272, A0A0W0Y474), enhA_3 (Lqui_0350, A0A0W0Y4D0), Lqui_0434 (A0A0W0Y4K1), enhA_4 (Lqui_0539, A0A0W0Y4U7), Lqui_0528 (A0A0W0Y4Y4), enhA_1 (Lqui_0192, A0A0W0Y6B3)
